Organism: Citrobacter arsenatis. Proteins placed by automatic annotation (unreviewed entries).

Sub-pathway: 4-methyl-5-(2-phosphoethyl)-thiazole from 5-(2-hydroxyethyl)-4-methylthiazole
Step 1 of 1: hydroxyethylthiazole kinase (EC 2.7.1.50). Genes: thiM (E1B03_17365, A0A4P6WQH0)
  5-(2-hydroxyethyl)-4-methylthiazole + ATP = 4-methyl-5-(2-phosphooxyethyl)-thiazole + ADP + H(+) [RHEA:24212]

Sub-pathway: thiamine phosphate from 4-amino-2-methyl-5-diphosphomethylpyrimidine and 4-methyl-5-(2-phosphoethyl)-thiazole
Step 1 of 1: thiamine phosphate synthase (EC 2.5.1.3). Genes: thiE (E1B03_02400, A0A4P6WK00)
  2-(2-carboxy-4-methylthiazol-5-yl)ethyl phosphate + 4-amino-2-methyl-5-(diphosphooxymethyl)pyrimidine + 2 H(+) = thiamine phosphate + CO2 + diphosphate [RHEA:47848]
  4-methyl-5-(2-phosphooxyethyl)-thiazole + 4-amino-2-methyl-5-(diphosphooxymethyl)pyrimidine + H(+) = thiamine phosphate + diphosphate [RHEA:22328]
  2-[(2R,5Z)-2-carboxy-4-methylthiazol-5(2H)-ylidene]ethyl phosphate + 4-amino-2-methyl-5-(diphosphooxymethyl)pyrimidine + 2 H(+) = thiamine phosphate + CO2 + diphosphate [RHEA:47844]

Sub-pathway: thiamine phosphate from thiamine
Step 1 of 1: thiamine kinase (EC 2.7.1.89). Genes: thiK (E1B03_10750, A0A4P6WMA5)
  thiamine + ATP = thiamine phosphate + ADP + H(+) [RHEA:12012]

Sub-pathway: thiamine diphosphate from thiamine phosphate
Step 1 of 1: thiamine-phosphate kinase (EC 2.7.4.16). Genes: thiL (E1B03_06800, A0A4P6WKN3)
  thiamine phosphate + ATP = thiamine diphosphate + ADP [RHEA:15913]

Not placed at a step:
Member: tRNA uracil 4-sulfurtransferase (EC 2.8.1.4). Genes: thiI (E1B03_06830, A0A4P6WN52)
  [ThiI sulfur-carrier protein]-S-sulfanyl-L-cysteine + a uridine in tRNA + 2 reduced [2Fe-2S]-[ferredoxin] + ATP + H(+) = [ThiI sulfur-carrier protein]-L-cysteine + a 4-thiouridine in tRNA + 2 oxidized [2Fe-2S]-[ferredoxin] + AMP + diphosphate [RHEA:24176]
  [ThiS sulfur-carrier protein]-C-terminal Gly-Gly-AMP + S-sulfanyl-L-cysteinyl-[cysteine desulfurase] + AH2 = [ThiS sulfur-carrier protein]-C-terminal-Gly-aminoethanethioate + L-cysteinyl-[cysteine desulfurase] + A + AMP + 2 H(+) [RHEA:43340]
Member: phosphomethylpyrimidine synthase (EC 4.1.99.17). Genes: thiC (E1B03_02405, A0A4P6WIU9)
  5-amino-1-(5-phospho-beta-D-ribosyl)imidazole + S-adenosyl-L-methionine = 4-amino-2-methyl-5-(phosphooxymethyl)pyrimidine + CO + 5'-deoxyadenosine + formate + L-methionine + 3 H(+) [RHEA:24840]
Member: thiazole synthase (EC 2.8.1.10). Genes: thiG (E1B03_02385, A0A4P6WKZ8)
  [ThiS sulfur-carrier protein]-C-terminal-Gly-aminoethanethioate + 2-iminoacetate + 1-deoxy-D-xylulose 5-phosphate = [ThiS sulfur-carrier protein]-C-terminal Gly-Gly + 2-[(2R,5Z)-2-carboxy-4-methylthiazol-5(2H)-ylidene]ethyl phosphate + 2 H2O + H(+) [RHEA:26297]
Other members. Genes: thiD (E1B03_17360, A0A4P6WM07)

Pathway: thiamine diphosphate biosynthesis (cofactor biosynthesis) in Citrobacter arsenatis.
